Tetrahydrofolate interconversion in Secundilactobacillus malefermentans

Class: One-carbon metabolism. Proteins placed by automatic annotation (unreviewed entries).

Member: glycine hydroxymethyltransferase (EC 2.1.2.1). Genes: glyA (C5L31_000625, A0A4V3A4A3)
  (6R)-5,10-methylene-5,6,7,8-tetrahydrofolate + glycine + H2O = (6S)-5,6,7,8-tetrahydrofolate + L-serine [RHEA:15481]
Member: methylenetetrahydrofolate reductase (NADH) (EC 1.5.1.54); methylenetetrahydrofolate reductase [NAD(P)H] (EC 1.5.1.20). Genes: C5L31_001864 (A0A4R5NQN4)
  (6S)-5-methyl-5,6,7,8-tetrahydrofolate + NAD(+) = (6R)-5,10-methylene-5,6,7,8-tetrahydrofolate + NADH + H(+) [RHEA:19821]
Member: formate--tetrahydrofolate ligase (EC 6.3.4.3). Genes: fhs (C5L31_000834, A0A4R5NLV8)
  (6S)-5,6,7,8-tetrahydrofolate + formate + ATP = (6R)-10-formyltetrahydrofolate + ADP + phosphate [RHEA:20221]
Member: methylenetetrahydrofolate dehydrogenase (NADP(+)) (EC 1.5.1.5); methenyltetrahydrofolate cyclohydrolase (EC 3.5.4.9). Genes: folD (C5L31_000785, A0A4R5NT08)
  (6R)-5,10-methylene-5,6,7,8-tetrahydrofolate + NADP(+) = (6R)-5,10-methenyltetrahydrofolate + NADPH [RHEA:22812]
  (6R)-5,10-methenyltetrahydrofolate + H2O = (6R)-10-formyltetrahydrofolate + H(+) [RHEA:23700]
